One subsystem of Gut microbiome atlas model msp_0300, a genome-scale metabolic model of unclassified Prevotellaceae (metagenomic species pangenome msp_0300): 9 reactions.
The model file names no subsystems; reactions are grouped by the subsystem or pathway that their identifiers have in BiGG, VMH, KEGG or MetaCyc, so a group may be only a fragment of its pathway.

1. N-Formylanthranilate amidohydrolase, EC 3.5.1.9
   H2O + Formylanthranilate ⇌ Formate + H+ + Anthranilate  (cytosol)

2. N-Formyl-L-kynurenine amidohydrolase, EC 3.5.1.9
   H2O + N-Formylkynurenine ⇌ Formate + H+ + L-Kynurenine  (cytosol)

3. Aryl-formylamine amidohydrolase, EC 3.5.1.9
   H2O + 5-Hydroxy-N-formylkynurenine ⇌ Formate + H+ + 5-Hydroxykynurenine  (cytosol)

4. Indole-3-acetaldehyde:NAD+ oxidoreductase, EC 1.2.1.3
   H2O + NAD + Indoleacetaldehyde → NADH + 2 H+ + Indoleacetate  (cytosol)

5. 3-Indoleacetonitrile aminohydrolase, EC 3.5.5.1
   2 H2O + 3-Indoleacetonitrile ⇌ NH3 + Indoleacetate  (cytosol)

6. Indole-3-acetamide amidohydrolase, EC 3.5.1.4
   H2O + Indole-3-acetamide → NH3 + Indoleacetate  (cytosol)

7. S-Adenosyl-L-homocysteine:N-acetylserotonin O-methyltransferase, EC 2.1.1.4
   S-Adenosyl-L-methionine + N-Acetylserotonin → S-Adenosyl-homocysteine + H+ + Melatonin  (cytosol)

8. 5-Hydroxyindoleacetaldehyde:NAD+ oxidoreductase, EC 1.2.1.3
   H2O + NAD + 5-Hydroxyindoleacetaldehyde → NADH + 2 H+ + 5-Hydroxyindoleacetate  (cytosol)

9. S-Adenosyl-L-methionine:N-acetylserotonin O-methyltransferase, EC 2.1.1.4
   S-Adenosyl-L-methionine + 5-Hydroxyindoleacetate → S-Adenosyl-homocysteine + H+ + 5-Methoxyindoleacetate  (cytosol)

Subsystem: Tryptophan metabolism